Peptidoglycan recycling in Pelistega europaea

Class: Cell wall biogenesis. Proteins placed by automatic annotation (unreviewed entries).

Member: anhydro-N-acetylmuramic acid kinase (EC 2.7.1.170). Genes: anmK (HKX40_03880, A0A7Y4LB41)
  1,6-anhydro-N-acetyl-beta-muramate + ATP + H2O = N-acetyl-D-muramate 6-phosphate + ADP + H(+) [RHEA:24952]
Member: UDP-N-acetylmuramate L-alanyl-gamma-D-glutamyl-meso-2,6-diaminoheptanedioate ligase (EC 6.3.2.45). Genes: mpl (HKX40_07375, A0A7Y4LAG6)
  UDP-N-acetyl-alpha-D-muramate + L-alanyl-gamma-D-glutamyl-meso-2,6-diaminopimelate + ATP = UDP-N-acetyl-alpha-D-muramoyl-L-alanyl-gamma-D-glutamyl-meso-2,6-diaminopimelate + ADP + phosphate + H(+) [RHEA:29563]
Other members. Genes: nagZ (HKX40_01820, A0A7Y4L8E3)
